EMBL GEMs Pseudothermotoga thermarum DSM 5069: Valine, leucine, and isoleucine metabolism
Organism: Pseudothermotoga thermarum DSM 5069
15 reactions and 10 genes.
The model file names no subsystems; reactions are grouped by the subsystem or pathway that their identifiers have in BiGG, VMH, KEGG or MetaCyc, so a group may be only a fragment of its pathway.

1. Acetolactate synthase (ACLS), EC 2.2.1.6
   H+ + 2 Pyruvate => (S)-2-Acetolactate + CO2  (cytosol)
   Genes: WP_013931525.1 or (WP_013931524.1 and WP_013931525.1)

2. Ketol-acid reductoisomerase (2,3-dihydroxy-3-methylbutanoate) (KARA1), EC 1.1.1.86
   (R)-2,3-Dihydroxy-3-methylbutanoate + NADP+ <=> (S)-2-Acetolactate + H+ + NADPH  (cytosol)
   Genes: WP_013931523.1

3. Dihydroxy-acid dehydratase (2,3-dihydroxy-3-methylbutanoate) (DHAD1), EC 4.2.1.9
   (R)-2,3-Dihydroxy-3-methylbutanoate => 3-Methyl-2-oxobutanoate + H2O  (cytosol)
   Genes: WP_013931522.1

4. 2-isopropylmalate synthase (IPPS), EC 2.3.3.13
   3-Methyl-2-oxobutanoate + Acetyl-CoA + H2O => 3-Carboxy-3-hydroxy-4-methylpentanoate + CoA + H+  (cytosol)
   Genes: WP_013931814.1

5. 2-isopropylmalate hydratase (IPPMIb), EC 4.2.1.33
   2-Isopropylmaleate + H2O <=> 3-Carboxy-3-hydroxy-4-methylpentanoate  (cytosol)
   Genes: WP_013931812.1 and WP_013931813.1

6. Valine transaminase (VALTA), EC 2.6.1.6
   2-Oxoglutarate + L-Valine <=> 3-Methyl-2-oxobutanoate + L-Glutamate  (cytosol)
   Genes: WP_013932527.1

7. Isoleucine transaminase (ILETA), EC 2.6.1.42
   2-Oxoglutarate + L-Isoleucine <=> (S)-3-Methyl-2-oxopentanoate + L-Glutamate  (cytosol)
   Genes: WP_013932527.1

8. Leucine transaminase (LEUTA), EC 2.6.1.67
   2-Oxoglutarate + L-Leucine <=> 4-Methyl-2-oxopentanoate + L-Glutamate  (cytosol)
   Genes: WP_013932527.1

9. 3-isopropylmalate dehydrogenase (IPMD), EC 1.1.1.85
   3-Carboxy-2-hydroxy-4-methylpentanoate + NAD+ => 3-Carboxy-4-methyl-2-oxopentanoate + H+ + NADH  (cytosol)
   Genes: WP_013931811.1

10. 2-Oxo-4-methyl-3-carboxypentanoate decarboxylation (OMCDC), EC 1.1.1.85
   3-Carboxy-4-methyl-2-oxopentanoate + H+ => 4-Methyl-2-oxopentanoate + CO2  (cytosol)
   Genes: WP_013931811.1 (can also be spontaneous)

11. 3-isopropylmalate dehydratase (IPPMIa), EC 4.2.1.33
   3-Carboxy-2-hydroxy-4-methylpentanoate <=> 2-Isopropylmaleate + H2O  (cytosol)
   Genes: WP_013931812.1 and WP_013931813.1

12. L-threonine deaminase (THRD_L), EC 4.3.1.19
   L-Threonine => 2-Oxobutanoate + Ammonium  (cytosol)
   Genes: WP_013932656.1

13. 2-aceto-2-hydroxybutanoate synthase (ACHBS), EC 2.2.1.6
   2-Oxobutanoate + H+ + Pyruvate => (S)-2-Aceto-2-hydroxybutanoate + CO2  (cytosol)
   Genes: WP_013931524.1 and WP_013931525.1

14. Ketol-acid reductoisomerase (2-Acetolactate) (KARA2), EC 1.1.1.86
   (S)-2-Aceto-2-hydroxybutanoate + H+ + NADPH <=> (R)-2,3-Dihydroxy-3-methylpentanoate + NADP+  (cytosol)
   Genes: WP_013931523.1

15. Dihydroxy-acid dehydratase (2,3-dihydroxy-3-methylpentanoate) (DHAD2), EC 4.2.1.9
   (R)-2,3-Dihydroxy-3-methylpentanoate => (S)-3-Methyl-2-oxopentanoate + H2O  (cytosol)
   Genes: WP_013931522.1